EMBL GEMs Pelistega indica HM 7: 4 hydroxyphenylacetate catabolism
Organism: Pelistega indica HM 7
7 reactions and 2 genes.
The model file names no subsystems; reactions are grouped by the subsystem or pathway that their identifiers have in BiGG, VMH, KEGG or MetaCyc, so a group may be only a fragment of its pathway.

- FADH2 + O2 + 4-Hydroxyphenylacetate → FAD + H2O + 3-4-Dihydroxyphenylacetate in the cytosol. 4 hydroxyphenylacetate 3 monooxygenase FADH2 (EC 1.14.14.9), encoded by WP_023952371.1.
- O2 + 3-4-Dihydroxyphenylacetate → H+ + 2-Hydroxy-5-carboxymethylmuconate-Semialdehyde in the cytosol. 3 4 dihydroxyphenylacetate 2 3 dioxygenase (EC 1.13.11.15), no gene assigned.
- H2O + NAD+ + 2-Hydroxy-5-carboxymethylmuconate-Semialdehyde → 2 H+ + NADH + 5-Carboxymethyl-2-hydroxymuconate in the cytosol. 4 carboxy 2 hydroxymuconate 6 semialdehyde dehydrogenase (EC 1.2.1.60), no gene assigned.
- 5-Carboxymethyl-2-hydroxymuconate → 5-Carboxy-2-oxohept-3-enedioate in the cytosol. 5 carboxymethyl 2 hydroxymuconate delta isomerase (EC 5.3.3.10), no gene assigned.
- H+ + 5-Carboxy-2-oxohept-3-enedioate → CO2 + 2-Hydroxyhepta-2-4-dienedioate in the cytosol. 5 carboxy 2 oxohept 3 enedioate decarboxylation, encoded by WP_023949791.1.
- H2O + 2-Hydroxyhepta-2-4-dienedioate → 4-Hydroxy-2-ketopimelate in the cytosol. 2hh24dd hydratase, no gene assigned.
- 4-Hydroxy-2-ketopimelate → Pyruvate + Succinic semialdehyde in the cytosol. 4h2kpi Lyase (EC 4.1.2.52), no gene assigned.

Genes: WP_023952371.1, WP_023949791.1